L-histidine biosynthesis in Atlanticothrix silvestris CENA357

Class: Amino-acid biosynthesis. Proteins placed by automatic annotation (unreviewed entries).

Sub-pathway: L-histidine from 5-phospho-alpha-D-ribose 1-diphosphate
Step 1 of 9: ATP phosphoribosyltransferase (EC 2.4.2.17). Genes: hisG (I8751_17775, A0A8J7HE88)
  1-(5-phospho-beta-D-ribosyl)-ATP + diphosphate = 5-phospho-alpha-D-ribose 1-diphosphate + ATP [RHEA:18473]
Step 3 of 9: phosphoribosyl-AMP cyclohydrolase (EC 3.5.4.19); phosphoribosyl-ATP diphosphatase (EC 3.6.1.31). Genes: hisI (I8751_21065, A0A8J7L4B2)
  1-(5-phospho-beta-D-ribosyl)-5'-AMP + H2O = 1-(5-phospho-beta-D-ribosyl)-5-[(5-phospho-beta-D-ribosylamino)methylideneamino]imidazole-4-carboxamide [RHEA:20049]
  1-(5-phospho-beta-D-ribosyl)-ATP + H2O = 1-(5-phospho-beta-D-ribosyl)-5'-AMP + diphosphate + H(+) [RHEA:22828]
Step 4 of 9: 1-(5-phosphoribosyl)-5-[(5-phosphoribosylamino)methylideneamino]imidazole-4-carboxamide isomerase (EC 5.3.1.16). Genes: hisA (I8751_18630, A0A8J7HJW3)
  1-(5-phospho-beta-D-ribosyl)-5-[(5-phospho-beta-D-ribosylamino)methylideneamino]imidazole-4-carboxamide = 5-[(5-phospho-1-deoxy-D-ribulos-1-ylimino)methylamino]-1-(5-phospho-beta-D-ribosyl)imidazole-4-carboxamide [RHEA:15469]
Step 5 of 9: imidazole glycerol-phosphate synthase (EC 4.3.2.10). Genes: hisF (I8751_08920, A0A8J7HGB3)
  5-[(5-phospho-1-deoxy-D-ribulos-1-ylimino)methylamino]-1-(5-phospho-beta-D-ribosyl)imidazole-4-carboxamide + L-glutamine = D-erythro-1-(imidazol-4-yl)glycerol 3-phosphate + 5-amino-1-(5-phospho-beta-D-ribosyl)imidazole-4-carboxamide + L-glutamate + H(+) [RHEA:24793]
Step 5 of 9: imidazole glycerol-phosphate synthase (EC 4.3.2.10); glutaminase (EC 3.5.1.2). Genes: hisH (I8751_24040, A0A8J7HMQ6)
  5-[(5-phospho-1-deoxy-D-ribulos-1-ylimino)methylamino]-1-(5-phospho-beta-D-ribosyl)imidazole-4-carboxamide + L-glutamine = D-erythro-1-(imidazol-4-yl)glycerol 3-phosphate + 5-amino-1-(5-phospho-beta-D-ribosyl)imidazole-4-carboxamide + L-glutamate + H(+) [RHEA:24793]
  L-glutamine + H2O = L-glutamate + NH4(+) [RHEA:15889]
Step 6 of 9: imidazoleglycerol-phosphate dehydratase (EC 4.2.1.19). Genes: hisB (I8751_08430, A0A8J7HGV6)
  D-erythro-1-(imidazol-4-yl)glycerol 3-phosphate = 3-(imidazol-4-yl)-2-oxopropyl phosphate + H2O [RHEA:11040]
Step 7 of 9: histidinol-phosphate transaminase (EC 2.6.1.9). Genes: hisC (I8751_27470, A0A8J7HPP3), hisC (I8751_02965, A0A8J7KVZ6)
  L-histidinol phosphate + 2-oxoglutarate = 3-(imidazol-4-yl)-2-oxopropyl phosphate + L-glutamate [RHEA:23744]
Step 9 of 9: histidinol dehydrogenase (EC 1.1.1.23). Genes: hisD (I8751_11960, A0A8J7HIG9), hisD (I8751_19825, A0A8J7L6X8)
  L-histidinol + 2 NAD(+) + H2O = L-histidine + 2 NADH + 3 H(+) [RHEA:20641]

Not placed at a step:
Other members. Genes: hisZ (I8751_21620, A0A8J7HKT1)
